Isoprenoid biosynthesis in Sporolactobacillus terrae DRG1

Genome GCF_004014985.1 (Bacilli); 14 of 18 orthologous groups present.

- GlpA, Glycerol-3-phosphate dehydrogenase (COG0578; EC 1.1.5.3): C0679_RS10610 (WP_037563719.1, 564 aa)
- GpsA, Glycerol-3-phosphate dehydrogenase (COG0240; EC 1.1.1.94): C0679_RS08105 (WP_028976309.1, 350 aa)
- DAK1, Dihydroxyacetone kinase (COG2376; EC 2.7.1.29;EC 2.7.1.121): C0679_RS11245 (WP_028975677.1, 333 aa), C0679_RS11265 (WP_164875513.1, 193 aa), C0679_RS11270 (WP_206612208.1, 309 aa)
- GldA, Glycerol dehydrogenase (COG0371; EC 1.1.1.6): C0679_RS04090 (WP_028977812.1, 353 aa), C0679_RS08845 (WP_028976474.1, 370 aa), C0679_RS11255 (WP_028975679.1, 381 aa), C0679_RS12430 (WP_128166996.1, 368 aa), C0679_RS13785 (WP_037563999.1, 375 aa)
- ERG12, Mevalonate kinase (COG1577; EC 2.7.1.36): C0679_RS13025 (WP_128167098.1, 363 aa), C0679_RS13035 (WP_223362302.1, 323 aa)
- MVD1, Mevalonate pyrophosphate decarboxylase (COG3407; EC 4.1.1.33): C0679_RS13030 (WP_276530137.1, 329 aa)
- LldD, Isopentenyl-diphosphate delta-isomerase (COG1304; EC 5.3.3.2): C0679_RS13020 (WP_128167096.1, 355 aa)
- Dxr, 1-deoxy-D-xylulose 5-phosphate reductoisomerase (COG0743; EC 1.1.1.267): C0679_RS06760 (WP_028977270.1, 382 aa)
- IspA, Geranylgeranyl pyrophosphate synthase (COG0142; EC 2.5.1.10): C0679_RS08065 (WP_028984218.1, 322 aa), C0679_RS08680 (WP_028976401.1, 294 aa)
- IspD, 2-C-methyl-D-erythritol 4-phosphate cytidylyltransferase (COG1211; EC 2.7.7.60): C0679_RS00530 (WP_028977315.1, 229 aa)
- IspE, 4-diphosphocytidyl-2-C-methyl-D-erythritol 2-phosphate synthase (COG1947; EC 2.7.1.148): C0679_RS00305 (WP_028977031.1, 288 aa)
- IspF, 2-C-methyl-D-erythritol 2,4-cyclodiphosphate synthase (COG0245; EC 4.6.1.12): C0679_RS00535 (WP_028977316.1, 167 aa)
- IspG, 4-hydroxy-3-methylbut-2-enyl diphosphate synthase IspG/GcpE (COG0821; EC 1.17.7.1;EC 1.17.7.3): C0679_RS09160 (WP_028977246.1, 369 aa)
- IspH, 4-Hydroxy-3-methylbut-2-enyl diphosphate reductase IspH (COG0761; EC 1.17.7.4): C0679_RS09200 (WP_028977254.1, 320 aa)
Not found in this genome: PksG (COG3425), HMG1 (COG1257), ERG8 (COG3890), Idi (COG1443)
